RNA Polymerase I Promoter Escape

Organism: Drosophila melanogaster
Source: Reactome R-DME-73772; GO: transcription initiation at RNA polymerase I promoter (GO:0006361)

Inferred computationally, by protein orthology, from the curated human pathway; names of forms and residue numbers follow that pathway's proteins.

PMID: 9649439, 11032814

Part of: RNA Polymerase I Promoter Clearance

Steps in order:

1. Loss of Rrn3 from RNA Polymerase I promoter escape complex
Equation: RNA Polymerase I Transcription Initiation complex -> RNA Polymerase I promoter escape complex + Tif-IA
Compartment: nucleoplasm
Where:
  RNA Polymerase I Transcription Initiation complex = complex of TFIIH, Acetylayed SL1:PhosUBF-1:rDNA promoter, Active RNA Polymerase I
  TFIIH = complex of ERCC3 (hay), Ssl1, Tfb1, Xpd, CAK, Tfb4, mrn, Tfb5
  CAK = complex of CDK7, CycH, Mat1
  Acetylayed SL1:PhosUBF-1:rDNA promoter = complex of Phosphorylated UBF-1:rDNA promoter, Acetylated SL1
  Phosphorylated UBF-1:rDNA promoter = complex of rDNA Promoter, Ghost homologue of p-UBTF
  Acetylated SL1 = complex of Ac-TAF1B, Ghost homologue of TAF1D, Ghost homologue of TAF1C, Ghost homologue of TAF1A, TBP
  Ac-TAF1B: with N6-acetyl-L-lysine
  Active RNA Polymerase I = complex of RNA Polymerase I Holoenzyme, Tif-IA
  RNA Polymerase I Holoenzyme = complex of POLR1B, POLR2E, POLR1C, POLR2H, ZNRD1 (Polr1H), POLR2F, POLR1A, Ghost homologue of POLR1D, POLR2K, Polr1F, POLR2L, Ghost homologue of CD3EAP, POLR1E
  RNA Polymerase I promoter escape complex = complex of TFIIH, RNA Polymerase I Holoenzyme, Ghost homologue of UBTF, Acetylated SL1
PMID: 12646563
Leads to: step 2

2. Elongation of pre-rRNA transcript
Equation: NTP + elongating pre-rRNA transcript -> elongating pre-rRNA transcript
Compartment: nucleoplasm
Catalysed by: RNA Polymerase I promoter escape complex, DNA-directed RNA polymerase activity (EC 2.7.7.6)
Positive regulators: Chromatin (H3K9me2):CBX3
Where:
  NTP = nucleoside 5'-triphoshate(4-)
  Chromatin (H3K9me2):CBX3 = complex of Chromatin (H3K9me2), Su(var)205(1-183)
  Chromatin (H3K9me2) = complex of Nucleosome with H3K9me2, DNA
  Nucleosome with H3K9me2 = complex of 2 His4:CG33889, 2 Histone H2B, 2 Histone H2A, 2 Histone H3 dimethylated at lysine-9
  Histone H2B = any of His2B(2-126)
  Histone H2A = any of His2Av
  Histone H3 dimethylated at lysine-9 = any of His3:CG33845(2-136) {N6,N6-dimethyl-L-lysine at 10}, Homologues of Me2K-10-H3F3A
  Homologues of Me2K-10-H3F3A = any of His3.3A {N6,N6-dimethyl-L-lysine at 10}, His3.3B {N6,N6-dimethyl-L-lysine at 10}
PMID: 14969726

Participating genes (31): Cdk7, CycH, His2Av, His2B, His3, His3.3A, His3.3B, His4, Mat1, Polr1A, Polr1B, Polr1C, Polr1E, Polr1F, Polr1H, Polr2E, Polr2F, Polr2H, Polr2K, Polr2L, Ssl1, Su(var)205, TAF1B, Tbp, Tfb1, Tfb4, Tfb5, Tif-IA, Xpd, hay, mrn